A KEGG organism pathway
Organism: Bactrocera oleae (olive fruit fly) (Eukaryotes > Animals > Insects > Diptera)
Derived from the reference map by orthology, which does not show that the pathway is active here.

[Interactions and regulation (reference wiring, genes placed by orthology)]
- Key: -> activation, -| inhibition, => induced expression, =| repressed expression, --- binding, -+- dissociation, ..> indirect effect, -/- lost interaction, ... state change.
- PGRP-SA/106614159 [PGRP] -> 106621880 [MODSP]/106621890 [MODSP]/106622871 [MODSP]
- PGRP-SA/106614159 [PGRP] --- GNBP1
- GNBP1 -> 106621880 [MODSP]/106621890 [MODSP]/106622871 [MODSP]
- spz5 group (spz5, spz, 106618835 [SPZ], 106618841 [SPZ]) -> 18w group (18w, Tollo, Toll-6, Toll-7, Tl, 106615403 [TL], 106615405 [TL], 106615407 [TL], 106615664 [TL], 106616375 [TL], 106616436 [TL], 106616825 [TL], 106620179 [TL], 106622575 [TL], 118680328 [TL], 138856446 [TL], 138856447 [TL], 138856448 [TL], 138856449 [TL])
- 18w group -> Myd88/106627244 [MYD88]
- tub --- Myd88/106627244 [MYD88]; pll
- pll -> 106614966 [NFKBIA]/106614967 [NFKBIA] (phosphorylation)
- 106614966 [NFKBIA]/106614967 [NFKBIA] --- Dif/dl
- slmb -> 106614966 [NFKBIA]/106614967 [NFKBIA] (ubiquitination)
- Dif/dl -> 106620901 [DEF]/106620913 [DEF]; 106616218 [CEC] group (106616218 [CEC], 106616225 [CEC], 106616227 [CEC], 106616234 [CEC], 106616236 [CEC], 106616239 [CEC], 118681850 [CEC])
- Duox -> Hydrogen peroxide
- Mekk1 -> lic (phosphorylation)
- lic -> p38b/106619598 [P38] (phosphorylation)
- p38b/106619598 [P38] -> Atf-2 (phosphorylation)
- eff --- Uev1A; Diap2
- Uev1A --- ben
- Diap2 --- ben
- Diap2 --- imd; Dredd (ubiquitination)
- Dredd -> imd
- Dredd --- Fadd
- imd -> 106621569 [MAP3K7]
- 106621569 [MAP3K7] --- Tab2
- Fadd --- imd
- pirk -| PGRP-LE; imd
- PGRP-LE -> imd
- IKKbeta -> Rel (phosphorylation)
- casp -| Rel
- Rel -> PGRP-LB/106618105 [PGRP-LB]/106618117 [PGRP-LB]; pirk; 106620953 [DPT]; 106616218 [CEC] group

[Genes]
- GNBP1 (106620531): gram-negative bacteria-binding protein 1 [K20697]
- 106614159: peptidoglycan-recognition protein SC2 [K01446]
- PGRP-SA (106625123): peptidoglycan-recognition protein SA [K01446]
- 106621880: modular serine protease [K20674; EC 3.4.21.-]
- 106621890: modular serine protease [K20674; EC 3.4.21.-]
- 106622871: modular serine protease isoform X2 [K20674; EC 3.4.21.-]
- 106616487: trypsin-1 isoform X1 [K20675]
- 106616490: serine protease snake [K20675]
- 106617737: serine protease snake [K20675]
- 106617764: serine protease snake [K20675]
- spirit (106625276): trypsin [K20675]
- 118679715: serine protease snake [K20675]
- 118679723: trypsin-1-like [K20675]
- 118680108: serine protease snake-like [K20675]
- 118680157: serine protease snake-like isoform X1 [K20675]
- 118681675: serine protease snake-like isoform X1 [K20675]
- 118682016: serine protease snake-like isoform X1 [K20675]
- 138857663: trypsin-1-like [K20675]
- 138857719: serine protease snake-like isoform X1 [K20675]
- 138857830: serine protease snake-like [K20675]
- sphe (106615699): trypsin beta [K20676; EC 3.4.21.-]
- 106620404: serine protease persephone [K20671; EC 3.4.21.-]
- 106620415: serine protease persephone [K20671; EC 3.4.21.-]
- spz5 (106618216): protein spaetzle 5 [K20694]
- 106618835: protein spaetzle [K20694]
- 106618841: protein spaetzle [K20694]
- spz (106623373): protein spaetzle isoform X1 [K20694]
- 106615403: protein toll [K18809]
- 106615405: protein toll [K18809]
- 106615407: protein toll [K18809]
- 106615664: protein toll-like [K18809]
- 106616375: LOW QUALITY PROTEIN: protein toll [K18809]
- 106616436: protein toll [K18809]
- 106616825: protein toll-like [K18809]
- 18w (106618586): toll-like receptor 7 [K18809]
- 106620179: protein toll [K18809]
- 106622575: protein toll-like [K18809]
- Tollo (106625061): toll-like receptor Tollo [K18809]
- Toll-6 (106625395): toll-like receptor 6 [K18809]
- Toll-7 (106626752): toll-like receptor 7 [K18809]
- 118680328: toll-like receptor Tollo [K18809]
- Tl (138855559): protein toll [K18809]
- 138856446: protein toll-like [K18809]
- 138856447: LOW QUALITY PROTEIN: protein toll-like [K18809]
- 138856448: protein toll-like [K18809]
- 138856449: LOW QUALITY PROTEIN: protein toll-like [K18809]
- 106627244: uncharacterized protein [K04729]
- Myd88 (106627312): myeloid differentiation primary response protein MyD88 [K04729]
- tub (106624391): protein Tube [K04733; EC 2.7.11.1]
- pll (106622098): serine/threonine-protein kinase pelle [K04730; EC 2.7.11.1]
- 106614966: NF-kappa-B inhibitor cactus [K04734]
- 106614967: NF-kappa-B inhibitor cactus [K04734]
- Dif (106615012): embryonic polarity protein dorsal isoform X1 [K09254]
- dl (106615020): embryonic polarity protein dorsal isoform X1 [K09254]
- slmb (106616658): F-box/WD repeat-containing protein 11 [K03362]
- 106620901: phormicin [K20668]
- 106620913: phormicin [K20668]
- 106616218: cecropin-2 [K20696]
- 106616225: cecropin-1 [K20696]
- 106616227: cecropin-2 [K20696]
- 106616234: cecropin-1 [K20696]
- 106616236: cecropin-1 [K20696]
- 106616239: cecropin-2 [K20696]
- 118681850: cecropin-2 [K20696]
- PGRP-SD (106619677): peptidoglycan-recognition protein SD [K24097]
- 106618105: peptidoglycan-recognition protein LB [K24076; EC 3.5.1.28]
- 106618117: peptidoglycan-recognition protein SB1-like isoform X1 [K24076; EC 3.5.1.28]
- PGRP-LB (106618118): peptidoglycan-recognition protein LB isoform X1 [K24076; EC 3.5.1.28]
- 106624557: peptidoglycan-recognition protein SB1 [K24096; EC 3.5.1.28]
- 106625037: peptidoglycan recognition protein 1 isoform X2 [K24093]
- PGRP-LE (106621337): peptidoglycan-recognition protein LE [K24074]
- pirk (106616467): uncharacterized protein pirk [K20701]
- eff (106624471): ubiquitin-conjugating enzyme E2-17 kDa [K06689; EC 2.3.2.23]
- [EC:2.3.2.23]
- Diap2 (106617867): death-associated inhibitor of apoptosis 2 [K16060]
- Uev1A (106624200): ubiquitin-conjugating enzyme E2 variant 2 isoform X2 [K10704]
- ben (106617828): ubiquitin-conjugating enzyme E2 N [K10580; EC 2.3.2.23]
- imd (106620909): protein immune deficiency [K20699]
- Fadd (106616273): fas-associated death domain protein [K02373]
- Dredd (106618890): caspase-8 [K04398; EC 3.4.22.61]
- 106621569: mitogen-activated protein kinase kinase kinase 7 [K04427; EC 2.7.11.25]
- Tab2 (106614491): transcription factor kayak isoform X1 [K04404]
- Mekk1 (106623797): mitogen-activated protein kinase kinase kinase 4 isoform X1 [K04428; EC 2.7.11.25]
- lic (106620421): dual specificity mitogen-activated protein kinase kinase 6 [K04432; EC 2.7.12.2]
- 106619598: mitogen-activated protein kinase p38a [K04441; EC 2.7.11.24]
- p38b (106625158): mitogen-activated protein kinase p38b [K04441; EC 2.7.11.24]
- Atf-2 (106621609): cyclic AMP-dependent transcription factor ATF-2 [K04450]
- Duox (106625065): dual oxidase isoform X1 [K13411; EC 1.6.3.1, 1.11.1.-]
- bsk (106614716): stress-activated protein kinase JNK [K04440; EC 2.7.11.24]
- Jra (106627234): transcription factor Jra [K04448]
- kay (106616171): transcription factor kayak isoform X1 [K09031]
- IKKbeta (106620316): inhibitor of nuclear factor kappa-B kinase subunit beta [K07209; EC 2.7.11.10]
- Ank (106623293): ankyrin-3 isoform X1 [K09255]
- Rel (106621652): nuclear factor NF-kappa-B p110 subunit [K02580]
- casp (106619617): FAS-associated factor 1 [K20703]
- 106620953: diptericin [K20669]

This pathway is Toll and Imd signaling pathway - Bactrocera oleae (olive fruit fly).
KEGG pathway bod04624
Class: Organismal Systems > Immune system

Insects, such as Drosophila, have evolved complex mechanisms to combat microbial infection. TOLL and IMD pathways are responsible for the immune response that functions through the production of antimicrobial peptides (AMPs). The TOLL pathway mainly detects fungi, Gram-positive bacteria and virulence factors (proteases et al.). Activation of the TOLL pathway results in degradation of Cactus and localization of Dorsal and Dif to the nucleus. On the other hand, the IMD pathway responses to Gram-negative bacteria and leads to the activation of Relish. Dorsal, Dif and Relish induce the transcriptional up-regulation of AMPs in the nucleus.
